A KEGG organism pathway
Organism: Parvicella tangerina (Prokaryotes > Bacteria > Bacteroidota > Parvicella)
Projected from a reference pathway through KEGG orthologs, so not all of it need apply to this organism.
Only part of this genome's gene assignments is listed here.

Reaction sequence 1 (genes listed for only part of it):
1. L-Valine <=> 3-Methyl-2-oxobutanoic acid. L-Valine + 2-Oxoglutarate <=> 3-Methyl-2-oxobutanoic acid + L-Glutamate (R01214, EC 2.6.1.42). Catalysed by branched-chain amino acid aminotransferase: ilvE (CRYO30217_00373), ilvK (CRYO30217_01105).
2. 3-Methyl-2-oxobutanoic acid => 2-Dehydropantoate. 5,10-Methylenetetrahydrofolate + 3-Methyl-2-oxobutanoic acid + H2O <=> Tetrahydrofolate + 2-Dehydropantoate (R01226, EC 2.1.2.11). Catalysed by 3-methyl-2-oxobutanoate hydroxymethyltransferase: panB (CRYO30217_00752).
3. 2-Dehydropantoate <=> (R)-Pantoate. Reaction R02472.
4. New starting compound: L-Aspartate => beta-Alanine. L-Aspartate <=> beta-Alanine + CO2 (R00489, EC 4.1.1.11). Catalysed by aspartate 1-decarboxylase: panD (CRYO30217_03382).
5. (R)-Pantoate + beta-Alanine => Pantothenate. ATP + (R)-Pantoate + beta-Alanine <=> AMP + Diphosphate + Pantothenate (R02473, EC 6.3.2.1). Catalysed by pantoate--beta-alanine ligase: panC (CRYO30217_03383).

Further reactions:
* D-4'-Phosphopantothenate => (R)-4'-Phosphopantothenoyl-L-cysteine. CTP + D-4'-Phosphopantothenate + L-Cysteine <=> CMP + Diphosphate + (R)-4'-Phosphopantothenoyl-L-cysteine (R04231, EC 6.3.2.5). Catalysed by phosphopantothenoylcysteine decarboxylase / phosphopantothenate---cysteine ligase: undec1A (CRYO30217_01561).
* (R)-4'-Phosphopantothenoyl-L-cysteine => Pantetheine 4'-phosphate. (R)-4'-Phosphopantothenoyl-L-cysteine <=> Pantetheine 4'-phosphate + CO2 (R03269, EC 4.1.1.36). Catalysed by phosphopantothenoylcysteine decarboxylase / phosphopantothenate---cysteine ligase: undec1A.
* Pantetheine 4'-phosphate <=> Dephospho-CoA. ATP + Pantetheine 4'-phosphate <=> Diphosphate + Dephospho-CoA (R03035, EC 2.7.7.3). Catalysed by pantetheine-phosphate adenylyltransferase: coaD (CRYO30217_03064).
* Dephospho-CoA => CoA. ATP + Dephospho-CoA <=> ADP + CoA (R00130, EC 2.7.1.24). Catalysed by dephospho-CoA kinase: coaE (CRYO30217_02811).
* 3-Aminopropanal => beta-Alanine. 3-Aminopropanal + NAD+ + H2O <=> beta-Alanine + NADH + H+ (R00904, EC 1.2.1.3). Catalysed by aldehyde dehydrogenase (NAD+): aldB (CRYO30217_00716), gucD (CRYO30217_00718), alkH (CRYO30217_02669).
* Acyl-carrier protein => Pantetheine 4'-phosphate + Apo-[acyl-carrier protein]. Acyl-carrier protein + H2O <=> Pantetheine 4'-phosphate + Apo-[acyl-carrier protein] (R01623, EC 3.1.4.14). Catalysed by acyl carrier protein phosphodiesterase: acpH (CRYO30217_01541).
* Pyruvate => (S)-2-Acetolactate. (S)-2-Acetolactate + CO2 <=> 2 Pyruvate (R00226, EC 2.2.1.6). Catalysed by acetolactate synthase I/II/III large subunit: ilvB (CRYO30217_00371); acetolactate synthase I/III small subunit: ilvH (CRYO30217_00370).
* (S)-2-Acetolactate => (R)-2,3-Dihydroxy-3-methylbutanoate. (R)-2,3-Dihydroxy-3-methylbutanoate + NADP+ <=> (S)-2-Acetolactate + NADPH + H+ (R04439, EC 1.1.1.86). Catalysed by ketol-acid reductoisomerase: ilvC (CRYO30217_00369).
* (R)-2,3-Dihydroxy-3-methylbutanoate => 3-Methyl-2-oxobutanoic acid. (R)-2,3-Dihydroxy-3-methylbutanoate <=> 3-Methyl-2-oxobutanoic acid + H2O (R04441, EC 4.2.1.9). Catalysed by dihydroxy-acid dehydratase: ilvD (CRYO30217_00372).

This pathway is Pantothenate and CoA biosynthesis - Parvicella tangerina.
KEGG pathway ptan00770
Class: Metabolism > Metabolism of cofactors and vitamins

Modules complete in this genome:
* Valine/isoleucine biosynthesis, pyruvate => valine / 2-oxobutanoate => isoleucine (M00019)
